# Glycerolipid metabolism - Streptomyces nojiriensis
KEGG pathway snf00561
Organism: Streptomyces nojiriensis (Prokaryotes > Bacteria > Actinomycetota > Streptomyces)
Genes are placed on KEGG's reference pathway by orthology. The organism may not use every step.
Only part of this genome's gene assignments is listed here.
Class: Metabolism > Lipid metabolism

Reactions
* 1-Acyl-sn-glycerol 3-phosphate => Phosphatidate. Phosphatidate + CoA <=> 1-Acyl-sn-glycerol 3-phosphate + Acyl-CoA (R02241, EC 2.3.1.51). Catalysed by 1-acyl-sn-glycerol-3-phosphate acyltransferase: plsC_2 (JYK04_01903), plsC_3 (JYK04_02229), plsC_4 (JYK04_02421), plsC_5 (JYK04_02807).
* 1,2-Diacyl-sn-glycerol => Triacylglycerol. Triacylglycerol + CoA <=> 1,2-Diacyl-sn-glycerol + Acyl-CoA (R02251, EC 2.3.1.20). Catalysed by wax synthase / diacylglycerol O-acyltransferase: tgs1 (JYK04_01520).
* sn-Glycerol 3-phosphate => Glycerol. sn-Glycerol 3-phosphate + H2O <=> Glycerol + Orthophosphate (R00841, EC 3.1.3.21). Catalysed by glycerol-1-phosphatase: JYK04_02454.
* Glycerol => sn-Glycerol 3-phosphate. ATP + Glycerol <=> ADP + sn-Glycerol 3-phosphate (R00847, EC 2.7.1.30). Catalysed by glycerol kinase: glpK_1 (JYK04_02315).
* 1,2-Diacyl-sn-glycerol => Phosphatidate. ATP + 1,2-Diacyl-sn-glycerol <=> ADP + Phosphatidate (R02240, EC 2.7.1.107). Catalysed by diacylglycerol kinase (ATP): dagK_1 (JYK04_02285).
* Digalactosyl-diacylglycerol => 1,2-Diacyl-3-beta-D-galactosyl-sn-glycerol. Digalactosyl-diacylglycerol + H2O <=> 1,2-Diacyl-3-beta-D-galactosyl-sn-glycerol + D-Galactose (R04470, EC 3.2.1.22). Catalysed by alpha-galactosidase: agaA_2 (JYK04_07000).
* Glycerone => Glycerone phosphate. Phosphoenolpyruvate + Glycerone <=> Pyruvate + Glycerone phosphate (R01012, EC 2.7.1.121). Catalysed by phosphoenolpyruvate---glycerone phosphotransferase subunit DhaK: dhaK (JYK04_01429); phosphoenolpyruvate---glycerone phosphotransferase subunit DhaL: dhaL (JYK04_01430); phosphoenolpyruvate---glycerone phosphotransferase subunit DhaM: dhaM (JYK04_01431).
* D-Glyceraldehyde <=> D-Glycerate. D-Glyceraldehyde + NAD+ + H2O <=> D-Glycerate + NADH + H+ (R01752, EC 1.2.1.3). Catalysed by aldehyde dehydrogenase (NAD+): ald_1 (JYK04_01550), ald_2 (JYK04_02367), geoB (JYK04_03030), yfmT (JYK04_04802), aldA (JYK04_05284).
* D-Glycerate => 2-Phospho-D-glycerate. D-Glycerate + ATP <=> 2-Phospho-D-glycerate + ADP (R08572, EC 2.7.1.165). Catalysed by glycerate 2-kinase: garK (JYK04_06735).
* Glycerol <=> D-Glyceraldehyde. Glycerol + NADP+ <=> D-Glyceraldehyde + NADPH + H+ (R01041, EC 1.1.1.2). Catalysed by alcohol dehydrogenase (NADP+): adhc1 (JYK04_05319).
